AGORA2 Aneurinibacillus aneurinilyticus ATCC 12856: Unassigned
Organism: Aneurinibacillus aneurinilyticus ATCC 12856
5 reactions and 5 genes.

reaction | equation | compartment | EC | gene rule | PMID
r0318i: Propanoate:CoA ligase (AMP-forming) irreversible | ATP + H+ + Propionate => Propinol adenylate + Diphosphate | cytosol | - | g.216026.CDS.1124 or g.216026.CDS.5228 or g.216026.CDS.1850 | -
r0220: Propinol Adenylate:Coa Ligase (AMP-Forming) Ec:6.2.1.17 Ec:6.2.1.1 | Propinol adenylate + CoA <=> AMP + H+ + Propanoyl-CoA | cytosol | 6.2.1.17 | g.216026.CDS.1124 or g.216026.CDS.1850 or g.216026.CDS.5228 | -
r0339: ATP:(R)-Glycerate 3-Phosphotransferase Ec:2.7.1.31 | ATP + D-glycerate => 3-Phospho-D-glycerate + ADP + H+ | cytosol | 2.7.1.31 | g.216026.CDS.358 | -
r0422: Isocitrate:NADP+ Oxidoreductase (Decarboxylating) Ec:1.1.1.42 | Isocitrate + NADP+ <=> oxalatosuccinate(3-) + H+ + NADPH | cytosol | 1.1.1.42 | g.216026.CDS.3860 | -
r0082: Oxalosuccinate:NADP+ Oxidoreductase (Decarboxylating) Ec:1.1.1.42 | oxalatosuccinate(3-) + H+ => 2-Oxoglutarate + CO2 | cytosol | 1.1.1.42 | g.216026.CDS.3860 | -